alpha-Linolenic acid metabolism - Thiomicrolovo sulfuroxydans
KEGG pathway tsul00592
Organism: Thiomicrolovo sulfuroxydans (Prokaryotes > Bacteria > Campylobacterota > Thiomicrolovo)
The steps and any description are KEGG's general ones. This genome's genes are matched to them by orthology.
Only part of this genome's gene assignments is listed here.
Class: Metabolism > Lipid metabolism

## Reactions
- Phosphatidylcholine => (9Z,12Z,15Z)-Octadecatrienoic acid. Phosphatidylcholine + H2O <=> 1-Acyl-sn-glycero-3-phosphocholine + (9Z,12Z,15Z)-Octadecatrienoic acid (R07859, EC 3.1.1.4). Catalysed by phospholipase A1/A2: LOH54_02020.
- Phosphatidylcholine => (9Z,12Z,15Z)-Octadecatrienoic acid. Phosphatidylcholine + H2O <=> 2-Acyl-sn-glycero-3-phosphocholine + (9Z,12Z,15Z)-Octadecatrienoic acid (R07860, EC 3.1.1.32). Catalysed by phospholipase A1/A2: LOH54_02020.
